A KEGG organism pathway
Organism: Brachyspira murdochii (Prokaryotes > Bacteria > Spirochaetota > Brachyspira)
Projected from a reference pathway through KEGG orthologs, so not all of it need apply to this organism.

[Reaction sequence 1]
1. L-Arginine => Agmatine. L-Arginine <=> Agmatine + CO2 (R00566, EC 4.1.1.19). Catalysed by arginine decarboxylase: Bmur_2795.
2. Agmatine => Putrescine. Agmatine + H2O <=> Putrescine + Urea (R01157, EC 3.5.3.11). Catalysed by agmatinase: Bmur_2793.
3. New starting compound: S-Adenosyl-L-methionine => S-Adenosylmethioninamine. S-Adenosyl-L-methionine + H+ <=> S-Adenosylmethioninamine + CO2 (R00178, EC 4.1.1.50). Catalysed by S-adenosylmethionine decarboxylase: Bmur_2796.
4. S-Adenosylmethioninamine + Putrescine => Spermidine. S-Adenosylmethioninamine + Putrescine <=> 5'-Methylthioadenosine + Spermidine (R01920, EC 2.5.1.16). Catalysed by spermidine synthase: Bmur_2794.

[Reaction sequence 2]
1. L-Glutamate => L-Glutamyl 5-phosphate. ATP + L-Glutamate <=> ADP + L-Glutamyl 5-phosphate (R00239, EC 2.7.2.11). Catalysed by glutamate 5-kinase: Bmur_0456.
2. L-Glutamyl 5-phosphate => L-Glutamate 5-semialdehyde. L-Glutamate 5-semialdehyde + Orthophosphate + NADP+ <=> L-Glutamyl 5-phosphate + NADPH + H+ (R03313, EC 1.2.1.41). Catalysed by glutamate-5-semialdehyde dehydrogenase: Bmur_0557.
3. L-Glutamate 5-semialdehyde <=> (S)-1-Pyrroline-5-carboxylate. L-Glutamate 5-semialdehyde <=> (S)-1-Pyrroline-5-carboxylate + H2O (R03314). Non-enzymatic.
4. (S)-1-Pyrroline-5-carboxylate <=> L-Proline. L-Proline + NADP+ <=> (S)-1-Pyrroline-5-carboxylate + NADPH + H+ (R01251, EC 1.5.1.2). Catalysed by pyrroline-5-carboxylate reductase: Bmur_0459.

[Further reactions]
- N4-Acetylaminobutanal => 4-Acetamidobutanoate. N4-Acetylaminobutanal + NAD+ + H2O <=> 4-Acetamidobutanoate + NADH + H+ (R05050, EC 1.2.1.3). Catalysed by aldehyde dehydrogenase (NAD+): Bmur_2688.
- L-Arginine <=> Guanidinoacetate. L-Arginine + Glycine <=> L-Ornithine + Guanidinoacetate (R00565, EC 2.1.4.1). Catalysed by glycine amidinotransferase: Bmur_0416.
- (S)-1-Pyrroline-5-carboxylate <=> L-Proline. L-Proline + NAD+ <=> (S)-1-Pyrroline-5-carboxylate + NADH + H+ (R01248, EC 1.5.1.2). Catalysed by pyrroline-5-carboxylate reductase: Bmur_0459.
- L-Arginine => L-Ornithine. L-Arginine + H2O <=> L-Ornithine + Urea (R00551, EC 3.5.3.1). Catalysed by arginase: Bmur_1242.
- 4-Aminobutanoate => 4-Guanidinobutanoate. L-Arginine + 4-Aminobutanoate <=> L-Ornithine + 4-Guanidinobutanoate (R01989, EC 2.1.4.1). Catalysed by glycine amidinotransferase: Bmur_0416.
- 4-Aminobutyraldehyde => 4-Aminobutanoate. 4-Aminobutyraldehyde + NADP+ + H2O <=> 4-Aminobutanoate + NADPH + H+ (R01986, EC 1.2.1.3). Catalysed by aldehyde dehydrogenase (NAD+): Bmur_2688.
- 4-Aminobutyraldehyde => 4-Aminobutanoate. 4-Aminobutyraldehyde + NAD+ + H2O <=> 4-Aminobutanoate + NADH + H+ (R02549, EC 1.2.1.3). Catalysed by aldehyde dehydrogenase (NAD+): Bmur_2688.
- L-1-Pyrroline-3-hydroxy-5-carboxylate => Hydroxyproline. Hydroxyproline + NAD+ <=> L-1-Pyrroline-3-hydroxy-5-carboxylate + NADH + H+ (R03291, EC 1.5.1.2). Catalysed by pyrroline-5-carboxylate reductase: Bmur_0459.
- L-1-Pyrroline-3-hydroxy-5-carboxylate => Hydroxyproline. Hydroxyproline + NADP+ <=> L-1-Pyrroline-3-hydroxy-5-carboxylate + NADPH + H+ (R03293, EC 1.5.1.2). Catalysed by pyrroline-5-carboxylate reductase: Bmur_0459.
- L-erythro-4-Hydroxyglutamate => (4R)-4-Hydroxy-2-oxoglutarate. L-erythro-4-Hydroxyglutamate + 2-Oxoglutarate <=> (4R)-4-Hydroxy-2-oxoglutarate + L-Glutamate (R05052, EC 2.6.1.1). Catalysed by aspartate aminotransferase: Bmur_2610, Bmur_0519.

Name of this pathway: Arginine and proline metabolism - Brachyspira murdochii
KEGG pathway brm00330
Class: Metabolism > Amino acid metabolism

[Modules complete in this genome]
- Polyamine biosynthesis, arginine => agmatine => putrescine => spermidine (M00133)
- Proline biosynthesis, glutamate => proline (M00015)
